Biosynthesis of unsaturated fatty acids - Pseudoalteromonas rubra
KEGG pathway prr01040
Organism: Pseudoalteromonas rubra (Prokaryotes > Bacteria > other Gammaproteobacteria > Pseudoalteromonas)
The steps and any description are KEGG's general ones. This genome's genes are matched to them by orthology.
Class: Metabolism > Lipid metabolism

Reactions
* Palmitoyl-CoA => Hexadecanoic acid. Palmitoyl-CoA + H2O <=> CoA + Hexadecanoic acid (R01274, EC 3.1.2.2, 3.1.2.20, 3.1.2.-). Catalysed by acyl-CoA thioesterase I: AT705_23900; acyl-CoA thioesterase II: AT705_12860.
* Stearoyl-CoA => Oleoyl-CoA. Stearoyl-CoA + 2 Ferrocytochrome b5 + Oxygen + 2 H+ <=> Oleoyl-CoA + 2 Ferricytochrome b5 + 2 H2O (R02222, EC 1.14.19.1). Catalysed by stearoyl-CoA desaturase (Delta-9 desaturase): AT705_13150.
* Links Stearoyl-CoA and Oleoyl-CoA. Stearoyl-CoA + NADPH + H+ + Oxygen <=> Oleoyl-CoA + NADP+ + 2 H2O (R12048, EC 1.14.19.-). Catalysed by stearoyl-CoA 9-desaturase NADPH oxidoreductase: AT705_19300.
* Palmitoyl-CoA => Palmitoleoyl-CoA. Palmitoyl-CoA + 2 Ferrocytochrome b5 + Oxygen + 2 H+ <=> Palmitoleoyl-CoA + 2 Ferricytochrome b5 + 2 H2O (R12173, EC 1.14.19.1). Catalysed by stearoyl-CoA desaturase (Delta-9 desaturase): AT705_13150.
